Glyoxylate and dicarboxylate metabolism - Promicromonospora sp. Populi
KEGG pathway prou00630
Organism: Promicromonospora sp. Populi (Prokaryotes > Bacteria > Actinomycetota > Promicromonospora)
Genes are placed on KEGG's reference pathway by orthology. The organism may not use every step.
Only part of this genome's gene assignments is listed here.
Class: Metabolism > Carbohydrate metabolism

Glyoxylate cycle (module M00012, complete in this genome):
1) Acetyl-CoA + Oxaloacetate <=> Citrate. Reaction R00351.
2) Citrate <=> cis-Aconitate. Citrate <=> cis-Aconitate + H2O (R01325, EC 4.2.1.3). Catalysed by aconitate hydratase A / 2-methylisocitrate dehydratase: acnA (AB1046_07185).
3) cis-Aconitate <=> Isocitrate. Isocitrate <=> cis-Aconitate + H2O (R01900, EC 4.2.1.3). Catalysed by aconitate hydratase A / 2-methylisocitrate dehydratase: acnA.
4) Isocitrate => Glyoxylate. Isocitrate <=> Succinate + Glyoxylate (R00479, EC 4.1.3.1). Catalysed by isocitrate/methylisocitrate lyase: aceA (AB1046_21860).
5) Acetyl-CoA + Glyoxylate <=> (S)-Malate. (S)-Malate + CoA <=> Acetyl-CoA + H2O + Glyoxylate (R00472, EC 2.3.3.9). Catalysed by malate synthase: aceB (AB1046_02045), aceB (AB1046_21855).
6) (S)-Malate <=> Oxaloacetate. Reaction R00342.

Further reactions:
Glycolate + Oxygen <=> Glyoxylate + Hydrogen peroxide (R00475, EC 1.1.3.15). Catalysed by glycolate dehydrogenase FAD-linked subunit: AB1046_02050; glycolate dehydrogenase iron-sulfur subunit: glcF (AB1046_02060).
Hydrogen peroxide => Oxygen. 2 Hydrogen peroxide <=> Oxygen + 2 H2O (R00009, EC 1.11.1.6). Catalysed by catalase: AB1046_01860.
Glycine => L-Serine. 5,10-Methylenetetrahydrofolate + Glycine + H2O <=> Tetrahydrofolate + L-Serine (R00945, EC 2.1.2.1). Catalysed by glycine hydroxymethyltransferase: glyA (AB1046_20660).
Glycine => Ammonia. Glycine + Tetrahydrofolate + NAD+ <=> 5,10-Methylenetetrahydrofolate + Ammonia + CO2 + NADH + H+ (R01221, EC 1.4.1.27). Catalysed by glycine cleavage system P protein (glycine dehydrogenase): gcvP (AB1046_16670); dihydrolipoyl dehydrogenase: lpdA (AB1046_08640), lpdA (AB1046_11240); glycine cleavage system T protein (aminomethyltransferase): gcvT (AB1046_16675); glycine cleavage system H protein: gcvH (AB1046_16680).
2-Oxoglutarate + Glyoxylate => 2-Hydroxy-3-oxoadipate. 2-Hydroxy-3-oxoadipate + CO2 <=> 2-Oxoglutarate + Glyoxylate (R00474, EC 2.2.1.5). Catalysed by multifunctional 2-oxoglutarate metabolism enzyme: AB1046_21780.
Glycolate => Glyoxylate. Glycolate + Acceptor <=> Glyoxylate + Reduced acceptor (R00476, EC 1.1.99.14). Catalysed by glycolate dehydrogenase FAD-linked subunit: AB1046_02050; glycolate dehydrogenase iron-sulfur subunit: glcF.
L-Glutamate => L-Glutamine. ATP + L-Glutamate + Ammonia <=> ADP + Orthophosphate + L-Glutamine (R00253, EC 6.3.1.2). Catalysed by glutamine synthetase: glnA (AB1046_08685), glnA (AB1046_08800).
Acetate => Acetyl-CoA. ATP + Acetate + CoA <=> AMP + Diphosphate + Acetyl-CoA (R00235, EC 6.2.1.1). Catalysed by acetyl-CoA synthetase: acs (AB1046_18145).
N-Formylderivatives => Formate. 10-Formyltetrahydrofolate + H2O <=> Formate + Tetrahydrofolate (R00944, EC 3.5.1.10). Catalysed by formyltetrahydrofolate deformylase: purU (AB1046_20635).

Modules complete in this genome:
Glyoxylate cycle (M00012)
Glycine cleavage system (M00621)
